Steroid biosynthesis - Phytophthora infestans
KEGG pathway pif00100
Organism: Phytophthora infestans (Eukaryotes > Protists > Stramenopiles > Oomycetes)
Projected from a reference pathway through KEGG orthologs, so not all of it need apply to this organism.
Class: Metabolism > Lipid metabolism

[Reactions]
* Delta7-Avenasterol => 5-Dehydroavenasterol. Delta7-Avenasterol + 2 Ferrocytochrome b5 + Oxygen + 2 H+ <=> 5-Dehydroavenasterol + 2 Ferricytochrome b5 + 2 H2O (R07486, EC 1.14.19.20). Catalysed by Delta7-sterol 5-desaturase: PITG_21426.
* 5-Dehydroavenasterol <=> Isofucosterol (R07487, EC 1.3.1.21). Catalysed by 7-dehydrocholesterol reductase: PITG_13128.
* Episterol => 5-Dehydroepisterol. Episterol + 2 Ferrocytochrome b5 + Oxygen + 2 H+ <=> 5-Dehydroepisterol + 2 Ferricytochrome b5 + 2 H2O (R07491, EC 1.14.19.20). Catalysed by Delta7-sterol 5-desaturase: PITG_21426.
* 5-Dehydroepisterol <=> 24-Methylenecholesterol (R07492, EC 1.3.1.21). Catalysed by 7-dehydrocholesterol reductase: PITG_13128.
* Lathosterol => 7-Dehydrocholesterol. Lathosterol + 2 Ferrocytochrome b5 + Oxygen + 2 H+ <=> 7-Dehydrocholesterol + 2 Ferricytochrome b5 + 2 H2O (R07215, EC 1.14.19.20). Catalysed by Delta7-sterol 5-desaturase: PITG_21426.
* 7-Dehydrocholesterol => Cholesterol. Cholesterol + NAD+ <=> 7-Dehydrocholesterol + NADH + H+ (R01451, EC 1.3.1.21). Catalysed by 7-dehydrocholesterol reductase: PITG_13128.
* 7-Dehydrocholesterol => Cholesterol. Cholesterol + NADP+ <=> 7-Dehydrocholesterol + NADPH + H+ (R01456, EC 1.3.1.21). Catalysed by 7-dehydrocholesterol reductase: PITG_13128.
* Episterol => 5,7,24(28)-Ergostatrienol. Episterol + 2 Ferrocytochrome b5 + Oxygen + 2 H+ <=> 5,7,24(28)-Ergostatrienol + 2 Ferricytochrome b5 + 2 H2O (R07505). Catalysed by Delta7-sterol 5-desaturase: PITG_21426.
* Cholesterol <=> Cholesterol ester. Acyl-CoA + Cholesterol <=> CoA + Cholesterol ester (R01461, EC 2.3.1.26). Catalysed by sterol O-acyltransferase: PITG_12278.
* Cholesterol ester => Cholesterol. Cholesterol ester + H2O <=> Cholesterol + Fatty acid (R01462, EC 3.1.1.13). Catalysed by lysosomal acid lipase/cholesteryl ester hydrolase: PITG_01186, PITG_01272, PITG_01274, PITG_01275, PITG_01423; TAG lipase / steryl ester hydrolase / phospholipase A2 / LPA acyltransferase: PITG_03002, PITG_09954, PITG_19790.
